Galactose metabolism in Actinomadura logoneensis

Class: Carbohydrate metabolism. Proteins placed by automatic annotation (unreviewed entries).

Member: UDP-glucose--hexose-1-phosphate uridylyltransferase (EC 2.7.7.12). Genes: galT (DZF91_28345, A0A372JE82)
  alpha-D-galactose 1-phosphate + UDP-alpha-D-glucose = alpha-D-glucose 1-phosphate + UDP-alpha-D-galactose [RHEA:13989]
Member: UDP-glucose 4-epimerase (EC 5.1.3.2). Genes: galE (DZF91_15850, A0A372JKX6), galE (DZF91_16210, A0A372JL91)
  UDP-alpha-D-glucose = UDP-alpha-D-galactose [RHEA:22168]
